# Cationic antimicrobial peptide (CAMP) resistance - Staphylococcus auricularis
KEGG pathway saul01503
Organism: Staphylococcus auricularis (Prokaryotes > Bacteria > Bacilli > Staphylococcus)
Derived from the reference map by orthology, which does not show that the pathway is active here.
Class: Human Diseases > Drug resistance: antimicrobial

## Interactions and regulation (reference wiring, genes placed by orthology)
* dltD binds dltB.
* dltC binds D-Alanine.

## Genes
* I6G39_05435: N-acetylmuramoyl-L-alanine amidase [K01448; EC 3.5.1.28]
* I6G39_05005: serine protease [K04771; EC 3.4.21.107]
* dltA (I6G39_08580): D-alanine--poly(phosphoribitol) ligase subunit DltA [K03367; EC 6.1.1.13]
* dltB (I6G39_08575): D-alanyl-lipoteichoic acid biosynthesis protein DltB [K03739]
* dltC (I6G39_08570): D-alanine--poly(phosphoribitol) ligase subunit 2 [K14188; EC 6.1.1.13]
* dltD (I6G39_08565): D-alanyl-lipoteichoic acid biosynthesis protein DltD [K03740]
* mprF (I6G39_06640): bifunctional lysylphosphatidylglycerol flippase/synthetase MprF [K14205; EC 2.3.2.3]
